One subsystem of Hypericibacter-adhaerens (paromita98/RECONSTRUCTION-OF-GENOME-SCALE-METABOLIC-MODEL), a genome-scale metabolic model of Hypericibacter adhaerens: 15 reactions and 13 genes.

1. 3-Hydroxypropionyl-CoA hydro-lyase, EC 4.2.1.17
   3-Hydroxypropanoyl-CoA ⇌ H2O + Acrylyl-CoA  (cytosol)
   Genes: NZ_CP042582_1_5863069_5863842

2. rxn02260, EC 3.1.2.4
   H2O + 3-Hydroxypropanoyl-CoA → 2 H+ + CoA + Hydracrylic acid  (cytosol)
   Genes: NZ_CP042582_1_3380453_3379434

3. 3-hydroxypropanoate:NAD+ oxidoreductase, EC 1.1.1.59
   NAD + Hydracrylic acid ⇌ H+ + NADH + 3-Oxopropanoate  (cytosol)
   Genes: NZ_CP042582_1_1775589_1776794 or NZ_CP042582_1_1814470_1816086 or NZ_CP042582_1_3068232_3069821 or NZ_CP042582_1_3796769_3798379 or NZ_CP042582_1_4611159_4609540 or NZ_CP042582_1_5103627_5102029 or NZ_CP042582_1_5120301_5121527 or NZ_CP042582_1_5752021_5750396 or NZ_CP042582_1_869688_871274

4. 3-Oxopropanoate:NAD+ oxidoreductase (decarboxylating, CoA-acetylating), EC 1.2.1.18
   NAD + CoA + 3-Oxopropanoate → CO2 + NADH + Acetyl-CoA  (cytosol)
   Genes: NZ_CP042582_1_1453642_1452203

5. 3-Oxopropanoate:NADP+ oxidoreductase (decarboxylating, CoA-acetylating), EC 1.2.1.18
   NADP + CoA + 3-Oxopropanoate → CO2 + NADPH + Acetyl-CoA  (cytosol)
   Genes: NZ_CP042582_1_1453642_1452203

6. 3-oxopropanoate:NADP+ oxidoreductase (CoA-malonylating), EC 1.2.1.18
   NADP + CoA + 3-Oxopropanoate ⇌ H+ + NADPH + Malonyl-CoA  (cytosol)
   Genes: NZ_CP042582_1_1453642_1452203

7. rxn02261, EC 3.1.2.4
   H2O + 3-Hydroxypropanoyl-CoA → 2 H+ + CoA + Hydracrylic acid  (cytosol)
   Genes: NZ_CP042582_1_3380453_3379434

8. 3-Hydroxy-2-methylpropanoyl-CoA hydrolase, EC 3.1.2.4
   H2O + 3-Hydroxyisobutyryl-CoA → 2 H+ + CoA + 3-Hydroxyisobutyrate  (cytosol)
   Genes: NZ_CP042582_1_3380453_3379434

9. (S)-3-Hydroxyisobutyryl-CoA hydrolase, EC 3.1.2.4
   H2O + (S)-3-Hydroxyisobutyryl-CoA → H+ + CoA + 3-Hydroxyisobutyrate  (cytosol)
   Genes: NZ_CP042582_1_3380453_3379434

10. acyl-CoA oxidase (octadecanoyl-CoA), peroxisomal, EC 1.3.3.6
   H+ + O2 + strcoa → H2O2 + (2E)-Octadecenoyl-CoA  (cytosol)
   Genes: NZ_CP042582_1_3042916_3044061

11. acyl-CoA oxidase (hexadecanoyl-CoA), peroxisomal, EC 1.3.3.6
   O2 + Palmitoyl-CoA → H2O2 + (2E)-Hexadecenoyl-CoA  (cytosol)
   Genes: NZ_CP042582_1_3042916_3044061

12. acyl-CoA oxidase, EC 1.3.3.6
   O2 + Myristoyl-CoA → H2O2 + (2E)-Tetradecenoyl-CoA  (cytosol)
   Genes: NZ_CP042582_1_3042916_3044061

13. acyl-CoA oxidase (dodecanoyl-CoA), peroxisomal, EC 1.3.3.6
   O2 + Lauroyl-CoA → H2O2 + (2E)-Dodecenoyl-CoA  (cytosol)
   Genes: NZ_CP042582_1_3042916_3044061

14. acyl-CoA oxidase (decanoyl-CoA), peroxisomal, EC 1.3.3.6
   O2 + Decanoyl-CoA → H2O2 + (2E)-Decenoyl-CoA  (cytosol)
   Genes: NZ_CP042582_1_3042916_3044061

15. 3-Hydroxy-2-methylpropanoyl-CoA hydrolase, EC 3.1.2.4
   H2O + 3-Hydroxyisobutyryl-CoA → 2 H+ + CoA + (2R)-3-hydroxy-2-methylpropanoate  (cytosol)
   Genes: NZ_CP042582_1_3380453_3379434

Subsystem: propanoyl-CoA degradation II